Clusters of the STRING functional association network
Organism: Felis catus

Uncharacterized: ENSFCAP00000051752, ENSFCAP00000052803, ENSFCAP00000055033, ENSFCAP00000055617, ENSFCAP00000056623
BRISC complex, and FAM175 family: BABAM2, ABRAXAS1, UIMC1, BRCC3, BABAM1
Mixed, incl. APCDD1 domain, and TACC family: CCDC125, TACC1, CA3H20orf85, RASL11B, APCDD1L
JAK-STAT signaling pathway: IL5RA, IL23R, JAK1, IL4, IL9R, CSF2, IL2RA, IL21, IL22RA1, JAK3, IL2RB, IL15RA, IFNG, IL7R, TYK2, IL21R, IFNL1, IL12A, IL10RA, IL23A, TSLP, IL10, IL2, IL9, STAT6, IL22, IL15, IFNAR2, LOC101088440, CSF2RB, IL13RA1, IL-29, IFNGR1, IFNAR1, IL12B, IL13RA2, IL7, IFNA1, ENSFCAP00000033605, IL13, IFNA13, IFNGR2, IFNLR1, IL4R, CRLF2, IL2RG, IL5, IL10RB, IL12RB1
JAK-STAT signaling pathway: IL5RA, JAK1, IL4, IL9R, CSF2, IL2RA, IL21, IL22RA1, JAK3, IL2RB, IL15RA, IFNG, TYK2, IL21R, IFNL1, IL10RA, IL10, IL2, IL9, STAT6, IL22, IL15, IFNAR2, LOC101088440, CSF2RB, IL13RA1, IL-29, IFNGR1, IFNAR1, IL13RA2, IL7, IFNA1, ENSFCAP00000033605, IL13, IFNA13, IFNGR2, IFNLR1, IL4R, IL2RG, IL5, IL10RB
Interleukin-2 family signaling, and Interleukins 4 and 13: IL5RA, IL4, IL9R, CSF2, IL2RA, IL21, JAK3, IL2RB, IL15RA, IL21R, IL2, IL9, STAT6, IL15, CSF2RB, IL13RA1, IL13RA2, IL7, ENSFCAP00000033605, IL13, IL4R, IL2RG, IL5
Mixed, incl. Short hematopoietin receptor, family 1, conserved site, and Tyrosine phosphorylation of STAT protein: IL4, IL9R, IL2RA, IL21, JAK3, IL2RB, IL15RA, IL21R, IL2, IL9, STAT6, IL15, IL13RA1, IL13RA2, IL7, IL13, IL4R, IL2RG
Interleukin-2 signaling, and Interleukin 15: IL2RA, IL21, JAK3, IL2RB, IL15RA, IL21R, IL2, IL15, IL7, IL2RG
Interleukin-2 signaling: IL2RA, JAK3, IL2RB, IL2, IL2RG
Interleukins 4 and 13, and Type I cytokine receptor, cytokine-binding domain: IL4, STAT6, IL13RA1, IL13RA2, IL13, IL4R
Granulocyte macrophage colony-stimulating factor receptor complex, and Short hematopoietin receptor, family 2, conserved site: IL5RA, CSF2, CSF2RB, ENSFCAP00000033605, IL5
Tissue factor, and Regulation of IFNA/IFNB signaling: JAK1, IL22RA1, IFNG, TYK2, IFNL1, IL10RA, IL10, IL22, IFNAR2, LOC101088440, IL-29, IFNGR1, IFNAR1, IFNA1, IFNA13, IFNGR2, IFNLR1, IL10RB
Mixed, incl. Tissue factor, and JAK, FERM F2 lobe domain: JAK1, IL22RA1, IFNG, TYK2, IL10RA, IL10, IL22, IFNAR2, IFNGR1, IFNAR1, IFNGR2, IL10RB
Interleukin-10 signaling, and Cellular response to interleukin-2: JAK1, IL22RA1, IL10RA, IL10, IL22, IL10RB
Interferon receptor activity, and Tissue factor: IFNG, TYK2, IFNAR2, IFNGR1, IFNAR1, IFNGR2
interleukin-12 receptor binding, and interleukin-23 complex: IL23R, IL12A, IL23A, IL12B, IL12RB1
IL-6-type cytokine receptor ligand interactions, and Growth hormone receptor signaling: GH1, EPOR, EPO, OSMR, IL6ST, CSF3R, PRL, IL6, IL6R, PRLR, LIF, OSM, CSF3, GHR, CNTFR, CTF1, JAK2, CNTF, IL11, LIFR
IL-6-type cytokine receptor ligand interactions: OSMR, IL6ST, IL6, IL6R, LIF, OSM, CNTFR, CTF1, CNTF, IL11, LIFR
Ciliary neurotrophic factor-mediated signaling pathway, and Leukemia inhibitory factor: IL6ST, LIF, CNTFR, CTF1, CNTF, LIFR
Histone H2A-K15 ubiquitination, and Histone H2A conserved site: MDC1, RNF168, ENSFCAP00000035020, RNF169, H2AX
Response to erythropoietin, and Interleukin-6/GCSF/MGF: EPOR, EPO, CSF3R, CSF3, JAK2
Interleukin-10 family, and interleukin-20 binding: IL20RB, IL19, IL20, IL24, IL20RA
Transcription factor STAT, and ISGF3 complex: STAT5B, STAT3, STAT2, IRF9, STAT4, PTPN2, STAT1, STAT5A
Mixed, incl. interleukin-27 receptor binding, and CNTFR-CLCF1 complex: IL12RB2, CRLF1, IL27, EBI3, CLCF1, IL27RA
Interleukin-17 family, and SEFIR domain: IL17RD, IL17B, IL17RB, IL17F, IL17D, IL17A, IL25, IL17RC, IL17C, LOC111558008, IL17RE, IL17RA
Interleukin-17 family, and Interleukin 17 receptor D: IL17B, IL17RB, IL17F, IL17A, IL25, IL17RC, IL17RA
Chemokine receptors bind chemokines, and CCR3 chemokine receptor binding: CCL2, IRF5, CCL5, CX3CR1, CCR8, CCR4, CCL21, CCL20, ACKR4, CXCL8, CCL17, CXCR6, CCR1, CCL16, ACKR3, CCL8, CXCL14, CXCL6, CCR2, LOC109493846, CXCL16, CXCR3, CCL24, CCR3, CCL13, CXCR2, LOC101085650, GRK5, CCL28, LOC100302540, CCL22, CCL27, CXCL11, CCR7, LOC101081091, LOC100302541, CCL7, LOC111560177, CCL26, CXCR5, CXCL10, LOC101094096, CCR10, GRK6, CXCL9, ARRB1, ENSFCAP00000050587, CXCL17, CCR5, CXCL13, CCR9, LOC101094344, LOC101093854, CXCL12, CXCR4, CCL19, CX3CL1, CCR6
Chemokine receptors bind chemokines: CCL2, CCL5, CX3CR1, CCR4, CCL21, CCL20, ACKR4, CXCL8, CCL17, CXCR6, CCR1, CCL16, ACKR3, CCL8, CXCL14, CXCL6, CCR2, LOC109493846, CXCL16, CXCR3, CCL24, CCR3, CCL13, CXCR2, LOC101085650, CCL28, LOC100302540, CCL22, CCL27, CXCL11, CCR7, LOC101081091, CCL7, LOC111560177, CCL26, CXCR5, CXCL10, LOC101094096, CCR10, CXCL9, ENSFCAP00000050587, CXCL17, CCR5, CXCL13, CCR9, LOC101094344, LOC101093854, CXCL12, CXCR4, CCL19, CX3CL1, CCR6
Chemokine receptors bind chemokines: CCL2, CCL5, CX3CR1, CCR4, CCL21, CCL20, ACKR4, CXCL8, CCL17, CXCR6, CCR1, CCL16, ACKR3, CCL8, CXCL6, CCR2, LOC109493846, CXCL16, CXCR3, CCL24, CCR3, CCL13, CXCR2, LOC101085650, CCL28, CCL22, CCL27, CXCL11, CCR7, CCL7, LOC111560177, CCL26, CXCR5, CXCL10, LOC101094096, CCR10, CXCL9, ENSFCAP00000050587, CCR5, CXCL13, CCR9, LOC101094344, CXCL12, CXCR4, CCL19, CX3CL1, CCR6
Chemokine receptors bind chemokines: CCL2, CCL5, CCR4, CCL21, CCL20, ACKR4, CCL17, CXCR6, CCR1, CCL16, ACKR3, CCL8, CCR2, LOC109493846, CXCL16, CXCR3, CCL24, CCR3, CCL13, CCL28, CCL22, CCL27, CXCL11, CCR7, CCL7, CCL26, CXCR5, CXCL10, LOC101094096, CCR10, CXCL9, ENSFCAP00000050587, CCR5, CXCL13, CCR9, CXCL12, CXCR4, CCL19, CCR6
Chemokine receptors bind chemokines: CCL21, CCL20, ACKR4, CXCR6, ACKR3, CXCL16, CXCR3, CXCL11, CCR7, CXCR5, CXCL10, LOC101094096, CXCL9, ENSFCAP00000050587, CXCL13, CCR9, CXCL12, CXCR4, CCL19, CCR6
CXCR3 chemokine receptor binding, and C-X-C chemokine receptor activity: ACKR3, CXCR3, CXCL11, CXCR5, CXCL10, LOC101094096, CXCL9, CXCL13, CXCL12, CXCR4
CXCR3 chemokine receptor binding: CXCR3, CXCL11, CXCL10, LOC101094096, CXCL9
Mixed, incl. Mature conventional dendritic cell differentiation, and Atypical chemokine receptor 4: CCL21, ACKR4, CCR7, ENSFCAP00000050587, CCR9, CCL19
CC chemokine, conserved site, and Chemokine (C-C motif) ligand 5 binding: CCL2, CCL5, CCR1, CCL16, CCL8, CCR2, LOC109493846, CCL24, CCR3, CCL13, CCL28, CCL27, CCL7, CCL26, CCR10, CCR5
CCR3 chemokine receptor binding, and CC chemokine, conserved site: LOC109493846, CCL24, CCL13, CCL28, CCL27, CCL26, CCR10
Chemokine (C-C motif) ligand 5 binding, and Negative regulation of macrophage apoptotic process: CCL5, CCR1, CCL16, CCR3, CCR5
interleukin-8 binding, and CXC chemokine: CXCL8, CXCL6, CXCR2, LOC101085650, LOC101094344
Mixed, incl. T cell costimulation, and Primary immunodeficiency: CD37, PEA15, SLAMF1, CD4, PTPN6, LAG3, CD53, SH2D1A, CD274, PDCD1LG2, LGALS9, TNFRSF14, CD80, ZAP70, CD3D, CD6, CD40, GZMK, CD28, SIGLEC15, CD70, CD52, CD72, CD8B, CTSW, HAVCR2, CD83, CD40LG, PRF1, SLAMF6, CD69, LCK, CTLA4, CD7, KLRG1, FOXP3, PDCD1, CD22, PTPRCAP, SLAMF8, CD48, LY9, BTLA, NKG7, CD84, CD244, PTPRC, ICOSLG, CD160, GZMA, CD5, CD8A, CD3E, CD86, CD58, CD2, ICOS, SLAMF7, CD27, CD247
Mixed, incl. T cell costimulation, and T cell receptor complex: CD37, CD4, PTPN6, LAG3, CD53, CD274, PDCD1LG2, LGALS9, TNFRSF14, CD80, ZAP70, CD3D, CD6, CD40, GZMK, CD28, SIGLEC15, CD70, CD52, CD72, CD8B, CTSW, HAVCR2, CD83, CD40LG, PRF1, CD69, LCK, CTLA4, CD7, KLRG1, FOXP3, PDCD1, CD22, PTPRCAP, BTLA, NKG7, PTPRC, ICOSLG, CD160, GZMA, CD5, CD8A, CD3E, CD86, CD58, CD2, ICOS, CD27, CD247
